Purine metabolism - Thiothrix winogradskyi
KEGG pathway twn00230
Organism: Thiothrix winogradskyi (Prokaryotes > Bacteria > other Gammaproteobacteria > Thiothrix)
Derived from the reference map by orthology, which does not show that the pathway is active here.
Class: Metabolism > Nucleotide metabolism

## De novo purine biosynthesis, PRPP + glutamine => IMP (module M00048, complete in this genome)
1. 5-Phospho-alpha-D-ribose 1-diphosphate + L-Glutamine => 5-Phosphoribosylamine. 5-Phosphoribosylamine + Diphosphate + L-Glutamate <=> L-Glutamine + 5-Phospho-alpha-D-ribose 1-diphosphate + H2O (R01072, EC 2.4.2.14). Catalysed by amidophosphoribosyltransferase: purF (L2Y54_10810).
2. 5-Phosphoribosylamine => 5'-Phosphoribosylglycinamide. ATP + 5-Phosphoribosylamine + Glycine <=> ADP + Orthophosphate + 5'-Phosphoribosylglycinamide (R04144, EC 6.3.4.13). Catalysed by phosphoribosylamine---glycine ligase: purD (L2Y54_00620).
3. 5'-Phosphoribosylglycinamide => 5'-Phosphoribosyl-N-formylglycinamide. 10-Formyltetrahydrofolate + 5'-Phosphoribosylglycinamide <=> Tetrahydrofolate + 5'-Phosphoribosyl-N-formylglycinamide (R04325, EC 2.1.2.2). Catalysed by phosphoribosylglycinamide formyltransferase 1: purN (L2Y54_17650). Alternatively: Formate + ATP + 5'-Phosphoribosylglycinamide <=> ADP + Orthophosphate + 5'-Phosphoribosyl-N-formylglycinamide (R06974, EC 6.3.1.21). Catalysed by phosphoribosylglycinamide formyltransferase 2: purT (L2Y54_02725).
4. 5'-Phosphoribosyl-N-formylglycinamide => 2-(Formamido)-N1-(5'-phosphoribosyl)acetamidine. ATP + 5'-Phosphoribosyl-N-formylglycinamide + L-Glutamine + H2O <=> ADP + Orthophosphate + 2-(Formamido)-N1-(5'-phosphoribosyl)acetamidine + L-Glutamate (R04463, EC 6.3.5.3). Catalysed by phosphoribosylformylglycinamidine synthase: purL (L2Y54_08960).
5. 2-(Formamido)-N1-(5'-phosphoribosyl)acetamidine => Aminoimidazole ribotide. ATP + 2-(Formamido)-N1-(5'-phosphoribosyl)acetamidine <=> ADP + Orthophosphate + Aminoimidazole ribotide (R04208, EC 6.3.3.1). Catalysed by phosphoribosylformylglycinamidine cyclo-ligase: purM (L2Y54_17645).
6. Aminoimidazole ribotide => 5-Carboxyamino-1-(5-phospho-D-ribosyl)imidazole. ATP + Aminoimidazole ribotide + HCO3- <=> ADP + Orthophosphate + 5-Carboxyamino-1-(5-phospho-D-ribosyl)imidazole (R07404, EC 6.3.4.18). Catalysed by 5-(carboxyamino)imidazole ribonucleotide synthase: L2Y54_03745.
7. 5-Carboxyamino-1-(5-phospho-D-ribosyl)imidazole <=> 1-(5-Phospho-D-ribosyl)-5-amino-4-imidazolecarboxylate (R07405, EC 5.4.99.18). Catalysed by 5-(carboxyamino)imidazole ribonucleotide mutase: purE (L2Y54_03755).
8. 1-(5-Phospho-D-ribosyl)-5-amino-4-imidazolecarboxylate <=> 1-(5'-Phosphoribosyl)-5-amino-4-(N-succinocarboxamide)-imidazole. ATP + 1-(5-Phospho-D-ribosyl)-5-amino-4-imidazolecarboxylate + L-Aspartate <=> ADP + Orthophosphate + 1-(5'-Phosphoribosyl)-5-amino-4-(N-succinocarboxamide)-imidazole (R04591, EC 6.3.2.6). Catalysed by phosphoribosylaminoimidazole-succinocarboxamide synthase: L2Y54_03760.
9. 1-(5'-Phosphoribosyl)-5-amino-4-(N-succinocarboxamide)-imidazole <=> 1-(5'-Phosphoribosyl)-5-amino-4-imidazolecarboxamide. 1-(5'-Phosphoribosyl)-5-amino-4-(N-succinocarboxamide)-imidazole <=> Fumarate + 1-(5'-Phosphoribosyl)-5-amino-4-imidazolecarboxamide (R04559, EC 4.3.2.2). Catalysed by adenylosuccinate lyase: purB (L2Y54_18695).
10. 1-(5'-Phosphoribosyl)-5-amino-4-imidazolecarboxamide => 1-(5'-Phosphoribosyl)-5-formamido-4-imidazolecarboxamide. 10-Formyltetrahydrofolate + 1-(5'-Phosphoribosyl)-5-amino-4-imidazolecarboxamide <=> Tetrahydrofolate + 1-(5'-Phosphoribosyl)-5-formamido-4-imidazolecarboxamide (R04560, EC 2.1.2.3). Catalysed by phosphoribosylaminoimidazolecarboxamide formyltransferase / IMP cyclohydrolase: purH (L2Y54_16640).
11. 1-(5'-Phosphoribosyl)-5-formamido-4-imidazolecarboxamide <=> IMP. IMP + H2O <=> 1-(5'-Phosphoribosyl)-5-formamido-4-imidazolecarboxamide (R01127, EC 3.5.4.10). Catalysed by phosphoribosylaminoimidazolecarboxamide formyltransferase / IMP cyclohydrolase: purH.

## Guanine ribonucleotide biosynthesis, IMP => GDP,GTP (module M00050, complete in this genome)
1. IMP => Xanthosine 5'-phosphate. IMP + NAD+ + H2O <=> Xanthosine 5'-phosphate + NADH + H+ (R01130, EC 1.1.1.205). Catalysed by IMP dehydrogenase: guaB (L2Y54_14340).
2. Xanthosine 5'-phosphate => GMP. ATP + Xanthosine 5'-phosphate + Ammonia <=> AMP + Diphosphate + GMP (R01230, EC 6.3.5.2). Catalysed by GMP synthase (glutamine-hydrolysing): guaA (L2Y54_14335). Alternatively: ATP + Xanthosine 5'-phosphate + L-Glutamine + H2O <=> AMP + Diphosphate + GMP + L-Glutamate (R01231, EC 6.3.5.2). Catalysed by GMP synthase (glutamine-hydrolysing): guaA.
3. GMP <=> GDP. ATP + GMP <=> ADP + GDP (R00332, EC 2.7.4.8). Catalysed by guanylate kinase: gmk (L2Y54_01640).
4. GDP <=> GTP. ATP + GDP <=> ADP + GTP (R00330, EC 2.7.4.6). Catalysed by nucleoside-diphosphate kinase: ndk (L2Y54_17120).

## Adenine ribonucleotide biosynthesis, IMP => ADP,ATP (module M00049, complete in this genome)
1. IMP => N6-(1,2-Dicarboxyethyl)-AMP. GTP + IMP + L-Aspartate <=> GDP + Orthophosphate + N6-(1,2-Dicarboxyethyl)-AMP (R01135, EC 6.3.4.4). Catalysed by adenylosuccinate synthase: L2Y54_15745.
2. N6-(1,2-Dicarboxyethyl)-AMP => AMP. N6-(1,2-Dicarboxyethyl)-AMP <=> Fumarate + AMP (R01083, EC 4.3.2.2). Catalysed by adenylosuccinate lyase: purB.
3. AMP <=> ADP. ATP + AMP <=> 2 ADP (R00127, EC 2.7.4.3). Catalysed by adenylate kinase: adk (L2Y54_05795).
4. ADP <=> ATP. ATP + NDP <=> ADP + Nucleoside triphosphate (R00331, EC 2.7.4.6). Catalysed by nucleoside-diphosphate kinase: ndk.

## Deoxyribonucleotide biosynthesis, ADP/GDP/CDP/UDP => dATP/dGTP/dCTP/dUTP (module M00053, complete in this genome)
1. ADP => dADP. dADP + Thioredoxin disulfide + H2O <=> Thioredoxin + ADP (R02017, EC 1.17.4.1). Catalysed by ribonucleoside-diphosphate reductase alpha chain: L2Y54_04765; ribonucleoside-diphosphate reductase beta chain: L2Y54_04800.
2. dADP <=> dATP. ATP + dADP <=> ADP + dATP (R01137, EC 2.7.4.6). Catalysed by nucleoside-diphosphate kinase: ndk.
3. New starting compound: GDP => dGDP. dGDP + Thioredoxin disulfide + H2O <=> GDP + Thioredoxin (R02019, EC 1.17.4.1). Catalysed by ribonucleoside-diphosphate reductase alpha chain: L2Y54_04765; ribonucleoside-diphosphate reductase beta chain: L2Y54_04800.
4. dGDP <=> dGTP. ATP + dGDP <=> ADP + dGTP (R01857, EC 2.7.4.6). Catalysed by nucleoside-diphosphate kinase: ndk.
5. New starting compound: CDP => dCDP. dCDP + Thioredoxin disulfide + H2O <=> Thioredoxin + CDP (R02024, EC 1.17.4.1). Catalysed by ribonucleoside-diphosphate reductase alpha chain: L2Y54_04765; ribonucleoside-diphosphate reductase beta chain: L2Y54_04800.
6. dCDP => dCTP. ATP + dCDP <=> ADP + dCTP (R02326, EC 2.7.4.6). Catalysed by nucleoside-diphosphate kinase: ndk.
7. New starting compound: UDP => dUDP. dUDP + Thioredoxin disulfide + H2O <=> Thioredoxin + UDP (R02018, EC 1.17.4.1). Catalysed by ribonucleoside-diphosphate reductase alpha chain: L2Y54_04765; ribonucleoside-diphosphate reductase beta chain: L2Y54_04800.
8. dUDP => dUTP. ATP + dUDP <=> ADP + dUTP (R02331, EC 2.7.4.6). Catalysed by nucleoside-diphosphate kinase: ndk.

## Adenine ribonucleotide degradation, AMP => Urate (module M00958, partly present)
1. AMP => IMP. Reaction R00181. No gene is listed for this step.
2. IMP => Inosine. IMP + H2O <=> Inosine + Orthophosphate (R01126, EC 3.1.3.5, 3.1.3.-). Catalysed by 5'/3'-nucleotidase: surE (L2Y54_07015); 5'-nucleotidase / UDP-sugar diphosphatase: L2Y54_12785; GMP/IMP 5'-nucleotidase: yrfG (L2Y54_01070).
3. From the substrate of step 1: AMP => Adenosine. AMP + H2O <=> Adenosine + Orthophosphate (R00183, EC 3.1.3.5). Catalysed by 5'/3'-nucleotidase: surE; 5'-nucleotidase / UDP-sugar diphosphatase: L2Y54_12785.
4. Adenosine => Inosine. Adenosine + H2O <=> Inosine + Ammonia (R01560, EC 3.5.4.4). Catalysed by purine-nucleoside/S-methyl-5'-thioadenosine phosphorylase / adenosine deaminase: pgeF (L2Y54_17240).
5. Inosine <=> Hypoxanthine. Inosine + Orthophosphate <=> Hypoxanthine + alpha-D-Ribose 1-phosphate (R01863, EC 2.4.2.1). Catalysed by purine-nucleoside/S-methyl-5'-thioadenosine phosphorylase / adenosine deaminase: pgeF; purine/pyrimidine-nucleoside phosphorylase: L2Y54_17655.
6. Hypoxanthine => Xanthine. Reaction R01768 or R01769. No gene is listed for this step.
7. Xanthine => Urate. Reaction R02103 or R02107. No gene is listed for this step.

## Guanine ribonucleotide degradation, GMP => Urate (module M00959, partly present)
1. GMP => Guanosine. GMP + H2O <=> Guanosine + Orthophosphate (R01227, EC 3.1.3.5, 3.1.3.-). Catalysed by 5'/3'-nucleotidase: surE; 5'-nucleotidase / UDP-sugar diphosphatase: L2Y54_12785; GMP/IMP 5'-nucleotidase: yrfG.
2. Guanosine <=> Guanine. Guanosine + Orthophosphate <=> Guanine + alpha-D-Ribose 1-phosphate (R02147, EC 2.4.2.1). Catalysed by purine-nucleoside/S-methyl-5'-thioadenosine phosphorylase / adenosine deaminase: pgeF; purine/pyrimidine-nucleoside phosphorylase: L2Y54_17655.
3. Guanine => Xanthine. Reaction R01676. No gene is listed for this step.
4. Xanthine => Urate. Reaction R02103 or R02107. No gene is listed for this step.

## Further reactions
D-Ribose 5-phosphate => 5-Phospho-alpha-D-ribose 1-diphosphate. ATP + D-Ribose 5-phosphate <=> AMP + 5-Phospho-alpha-D-ribose 1-diphosphate (R01049, EC 2.7.6.1). Catalysed by ribose-phosphate pyrophosphokinase: L2Y54_19065.
Hypoxanthine => IMP. IMP + Diphosphate <=> Hypoxanthine + 5-Phospho-alpha-D-ribose 1-diphosphate (R01132, EC 2.4.2.8). Catalysed by hypoxanthine phosphoribosyltransferase: L2Y54_17855.
dAMP <=> dADP. ATP + dAMP <=> ADP + dADP (R01547, EC 2.7.4.3). Catalysed by adenylate kinase: adk.
dAMP <=> Deoxyadenosine. dAMP + H2O <=> Deoxyadenosine + Orthophosphate (R02088, EC 3.1.3.5). Catalysed by 5'/3'-nucleotidase: surE; 5'-nucleotidase / UDP-sugar diphosphatase: L2Y54_12785.
Adenosine <=> Adenine. Adenosine + Orthophosphate <=> Adenine + alpha-D-Ribose 1-phosphate (R01561, EC 2.4.2.1). Catalysed by purine-nucleoside/S-methyl-5'-thioadenosine phosphorylase / adenosine deaminase: pgeF; purine/pyrimidine-nucleoside phosphorylase: L2Y54_17655.
Xanthine => Xanthosine 5'-phosphate. Xanthosine 5'-phosphate + Diphosphate <=> Xanthine + 5-Phospho-alpha-D-ribose 1-diphosphate (R02142, EC 2.4.2.8). Catalysed by hypoxanthine phosphoribosyltransferase: L2Y54_17855.
Xanthosine 5'-phosphate => Xanthosine. Xanthosine 5'-phosphate + H2O <=> Xanthosine + Orthophosphate (R02719, EC 3.1.3.5). Catalysed by 5'/3'-nucleotidase: surE; 5'-nucleotidase / UDP-sugar diphosphatase: L2Y54_12785.
Xanthosine <=> Xanthine. Xanthosine + Orthophosphate <=> Xanthine + alpha-D-Ribose 1-phosphate (R02297, EC 2.4.2.1). Catalysed by purine/pyrimidine-nucleoside phosphorylase: L2Y54_17655.
Urea => HCO3- + Ammonia. Urea + 2 H2O <=> HCO3- + 2 Ammonia (R13420, EC 3.5.1.5). Catalysed by urease subunit alpha: ureC (L2Y54_02435); urease subunit beta: L2Y54_02440; urease subunit gamma: ureA (L2Y54_02445).
P1,P4-Bis(5'-adenosyl)tetraphosphate => ADP. P1,P4-Bis(5'-adenosyl)tetraphosphate + H2O <=> 2 ADP (R00125, EC 3.6.1.41). Catalysed by bis(5'-nucleosyl)-tetraphosphatase (symmetrical): L2Y54_05135.
ATP => AMP. ATP + H2O <=> AMP + Diphosphate (R00087, EC 3.6.1.9). Catalysed by nucleoside triphosphate diphosphatase: mazG (L2Y54_04475).
ATP => 3',5'-Cyclic AMP. ATP <=> 3',5'-Cyclic AMP + Diphosphate (R00089, EC 4.6.1.1). Catalysed by adenylate cyclase: L2Y54_20900.
3',5'-Cyclic AMP => AMP. 3',5'-Cyclic AMP + H2O <=> AMP (R00191, EC 3.1.4.53). Catalysed by 3',5'-cyclic-AMP phosphodiesterase: L2Y54_03550.
ATP => dATP. ATP + Formate <=> dATP + CO2 + H2O (R11634, EC 1.1.98.6). Catalysed by ribonucleoside-triphosphate reductase (formate): L2Y54_20110.
Guanine => GMP. GMP + Diphosphate <=> Guanine + 5-Phospho-alpha-D-ribose 1-diphosphate (R01229, EC 2.4.2.8). Catalysed by hypoxanthine phosphoribosyltransferase: L2Y54_17855.
dGTP => dGMP. dGTP + H2O <=> dGMP + Diphosphate (R01855, EC 3.6.1.-). Catalysed by XTP/dITP diphosphohydrolase: rdgB (L2Y54_00515).
dGMP <=> Deoxyguanosine. dGMP + H2O <=> Deoxyguanosine + Orthophosphate (R01968, EC 3.1.3.5). Catalysed by 5'/3'-nucleotidase: surE; 5'-nucleotidase / UDP-sugar diphosphatase: L2Y54_12785.
dGMP <=> dGDP. ATP + dGMP <=> ADP + dGDP (R02090, EC 2.7.4.8). Catalysed by guanylate kinase: gmk.
N6-Succino-2-amino-2'-deoxyadenylate => dZMP. N6-Succino-2-amino-2'-deoxyadenylate <=> dZMP + Fumarate (R12851, EC 4.3.2.2). Catalysed by adenylosuccinate lyase: purB.
dZMP => dZDP. dZMP + ATP <=> dZDP + ADP (R12852, EC 2.7.4.8). Catalysed by guanylate kinase: gmk.
dZDP => dZTP. dZDP + ATP <=> dZTP + ADP (R12853, EC 2.7.4.6). Catalysed by nucleoside-diphosphate kinase: ndk.
dGTP => Deoxyguanosine. dGTP + H2O <=> Deoxyguanosine + Triphosphate (R01856, EC 3.1.5.1). Catalysed by dGTPase: L2Y54_16140.
GTP => GMP. GTP + H2O <=> GMP + Diphosphate (R00426, EC 3.6.1.9). Catalysed by nucleoside triphosphate diphosphatase: mazG.
GTP => Guanosine 3'-diphosphate 5'-triphosphate. ATP + GTP <=> AMP + Guanosine 3'-diphosphate 5'-triphosphate (R00429, EC 2.7.6.5). Catalysed by GTP pyrophosphokinase: L2Y54_03160.
Guanosine 3'-diphosphate 5'-triphosphate <=> Guanosine 3',5'-bis(diphosphate). Guanosine 3'-diphosphate 5'-triphosphate + H2O <=> Guanosine 3',5'-bis(diphosphate) + Orthophosphate (R03409, EC 3.6.1.11, 3.6.1.40). Catalysed by exopolyphosphatase / guanosine-5'-triphosphate,3'-diphosphate pyrophosphatase: ppx (L2Y54_05070).
GTP => 3',5'-Cyclic GMP. GTP <=> 3',5'-Cyclic GMP + Diphosphate (R00434, EC 4.6.1.1). Catalysed by adenylate cyclase: L2Y54_20900.
GTP => dGTP. GTP + Formate <=> dGTP + CO2 + H2O (R11633, EC 1.1.98.6). Catalysed by ribonucleoside-triphosphate reductase (formate): L2Y54_20110.
IDP <=> ITP. ATP + IDP <=> ADP + ITP (R00722, EC 2.7.4.6). Catalysed by nucleoside-diphosphate kinase: ndk.
ITP => IMP. ITP + H2O <=> IMP + Diphosphate (R00720, EC 3.6.1.66). Catalysed by XTP/dITP diphosphohydrolase: rdgB; nucleoside triphosphate diphosphatase: mazG.
ADP-ribose => D-Ribose 5-phosphate. ADP-ribose + H2O <=> AMP + D-Ribose 5-phosphate (R01054, EC 3.6.1.13, 3.6.1.-). Catalysed by ADP-ribose diphosphatase: L2Y54_00285; ADP compounds hydrolase: nudE (L2Y54_01080).
alpha-D-Ribose 1-phosphate <=> D-Ribose 5-phosphate (R01057, EC 5.4.2.2). Catalysed by phosphoglucomutase: L2Y54_19330; phosphomannomutase / phosphoglucomutase: L2Y54_16870.
XTP => Xanthosine 5'-phosphate. XTP + H2O <=> Xanthosine 5'-phosphate + Diphosphate (R02720, EC 3.6.1.66). Catalysed by XTP/dITP diphosphohydrolase: rdgB.
dIDP <=> dITP. ATP + dIDP <=> ADP + dITP (R03530, EC 2.7.4.6). Catalysed by nucleoside-diphosphate kinase: ndk.
dITP => 2'-Deoxyinosine 5'-phosphate. dITP + H2O <=> 2'-Deoxyinosine 5'-phosphate + Diphosphate (R03531, EC 3.6.1.66). Catalysed by XTP/dITP diphosphohydrolase: rdgB.
3'-AMP => Adenosine. 3'-AMP + H2O <=> Adenosine + Orthophosphate (R01562, EC 3.1.3.6). Catalysed by 5'/3'-nucleotidase: surE.
Guanosine 3'-phosphate => Guanosine. Guanosine 3'-phosphate + H2O <=> Guanosine + Orthophosphate (R02148, EC 3.1.3.6). Catalysed by 5'/3'-nucleotidase: surE.
Sulfate => Adenylyl sulfate. ATP + Sulfate <=> Diphosphate + Adenylyl sulfate (R00529, EC 2.7.7.4). Catalysed by sulfate adenylyltransferase subunit 1: cysN (L2Y54_02200); sulfate adenylyltransferase subunit 2: cysD (L2Y54_02195); sulfate adenylyltransferase: sat (L2Y54_05780), L2Y54_06225.

## Modules complete in this genome
De novo purine biosynthesis, PRPP + glutamine => IMP (M00048)
Adenine ribonucleotide biosynthesis, IMP => ADP,ATP (M00049)
Guanine ribonucleotide biosynthesis, IMP => GDP,GTP (M00050)
Deoxyribonucleotide biosynthesis, ADP/GDP/CDP/UDP => dATP/dGTP/dCTP/dUTP (M00053)
PRPP biosynthesis, ribose-5P => PRPP (M00005)
